Prephenate biosynthesis in Shewanella piezotolerans WP3

Class: Metabolic intermediate biosynthesis. Proteins placed by automatic annotation (unreviewed entries).

Other members. Genes: swp_3763 (B8CQH9)
